Organism: Acer truncatum
Source: MapMan bin assignment (PLAZA 5.0)

Genes assigned to this bin (1):
- Atru.chr3.3406

MapMan bin: Protein biosynthesis > ribosome biogenesis > large ribosomal subunit (LSU) > LSU processome > pre-60S ribosomal subunit nuclear assembly > assembly factor (NSA1)
Identifier: 17.1.2.2.1.3
Parent bin: Protein biosynthesis > ribosome biogenesis > large ribosomal subunit (LSU) > LSU processome > pre-60S ribosomal subunit nuclear assembly
